Multi-process regulation > Programmed Cell Death (PCD) system > PCD regulatory factor (ILP)
Medicago truncatula, MapMan bin assignment (PLAZA 5.0)

Identifier: 27.2.10
Parent bin: Multi-process regulation > Programmed Cell Death (PCD) system

Genes assigned to this bin (3):
- Medtr4g111710
- Medtr8g079465
- Medtr2g064880
